RNA processing > organelle machinery
Marchantia polymorpha, MapMan bin assignment (PLAZA 5.0)

Identifier: 16.11
Parent bin: RNA processing
Child terms with annotated genes: RNA processing > organelle machinery > ribonuclease activities (11); RNA processing > organelle machinery > RNA modification (10); RNA processing > organelle machinery > pre-mRNA splicing (11); RNA processing > organelle machinery > post-transcriptional gene expression regulation (7)

RNA processing > organelle machinery > ribonuclease activities (11):
Mapoly0003s0246, Mapoly0005s0020, Mapoly0025s0013, Mapoly0003s0025, Mapoly0016s0172, Mapoly0111s0056, Mapoly0041s0034, Mapoly0037s0113, Mapoly0124s0034, Mapoly0006s0179, Mapoly0014s0058

RNA processing > organelle machinery > RNA modification (10):
Mapoly0129s0019, Mapoly0027s0074, Mapoly0010s0199, Mapoly0071s0027, Mapoly0072s0096, Mapoly0028s0073, Mapoly0045s0029, Mapoly0001s0454, Mapoly0034s0014, Mapoly0001s0084

RNA processing > organelle machinery > pre-mRNA splicing (11):
Mapoly0002s0168, Mapoly0002s0203, Mapoly0001s0497, Mapoly0036s0055, Mapoly0005s0153, Mapoly0026s0073, Mapoly0039s0077, Mapoly0031s0027, Mapoly0098s0053, Mapoly0022s0123, Mapoly0141s0032

RNA processing > organelle machinery > post-transcriptional gene expression regulation (7):
Mapoly0048s0090, Mapoly0036s0031, Mapoly0063s0054, Mapoly0019s0086, Mapoly0078s0010, Mapoly0047s0104, Mapoly0002s0014
